fatty acid beta-oxidation II (peroxisome) in Prevotella vespertina
Subsystem of 2608404.3 (emmamglass/ProbioticsAndWomensHealth), a genome-scale metabolic model of Prevotella vespertina. It holds 3 reactions and 2 genes.
The model file names no subsystems; reactions are grouped by the subsystem or pathway that their identifiers have in BiGG, VMH, KEGG or MetaCyc, so a group may be only a fragment of its pathway.
Gene identifiers with a prefix, such as fnu:FN1424, appear to be sequence matches in KEGG and can belong to other species.

1. Acyl-Coa Oxidase (rxn35693_c), EC 1.3.3.6
   O2 + Hexanoyl-CoA => H2O2 + (2E)-Hexenoyl-CoA  (cytosol)
   Genes: fnu:FN1424 or lbi:LEPBI_I1259

2. Acyl-Coa Oxidase (rxn35692_c), EC 1.3.3.6
   Myristoyl-CoA + O2 => (2E)-Tetradecenoyl-CoA + H2O2  (cytosol)
   Genes: lbi:LEPBI_I1259

3. Acyl-Coa Oxidase (rxn35691_c), EC 1.3.3.6
   O2 + Palmitoyl-CoA => (2E)-Hexadecenoyl-CoA + H2O2  (cytosol)
   Genes: lbi:LEPBI_I1259